Organism: Pseudomonas abietaniphila. Proteins placed by automatic annotation (unreviewed entries).

Other members. Genes: SAMN05216605_102670 (A0A1G7VX38), SAMN05216605_110142 (A0A1G8HMI0)

Pathway: alkane degradation (hydrocarbon metabolism) in Pseudomonas abietaniphila.
